Guanine degradation in Octadecabacter temperatus

Class: Purine metabolism. Proteins placed by automatic annotation (unreviewed entries).

Sub-pathway: xanthine from guanine
Step 1 of 1: guanine deaminase (EC 3.5.4.3). Genes: guaD (OSB_09040, A0A0K0Y3C4)
  guanine + H2O + H(+) = xanthine + NH4(+) [RHEA:14665]
